Organism: Pectinatus cerevisiiphilus. Proteins placed by automatic annotation (unreviewed entries).

Sub-pathway: glycine from L-serine
Step 1 of 1: glycine hydroxymethyltransferase (EC 2.1.2.1). Genes: glyA (EDC37_10980, A0A4V2URS0)
  (6R)-5,10-methylene-5,6,7,8-tetrahydrofolate + glycine + H2O = (6S)-5,6,7,8-tetrahydrofolate + L-serine [RHEA:15481]

Pathway: glycine biosynthesis (amino-acid biosynthesis) in Pectinatus cerevisiiphilus.
